Fatty acid beta-oxidation in Oryza sativa Japonica Group

Class: Lipid metabolism. Proteins placed by automatic annotation (unreviewed entries).

Member: enoyl-CoA hydratase (EC 4.2.1.17); 3-hydroxybutyryl-CoA epimerase (EC 5.1.2.3); Delta(3)-Delta(2)-enoyl-CoA isomerase (EC 5.3.3.8). Genes: Os05g0155000 (Q0DKM2), Os01g0348600 (Q94CN1), S4U008
  a (3S)-3-hydroxyacyl-CoA = a (2E)-enoyl-CoA + H2O [RHEA:16105]
  a 4-saturated-(3S)-3-hydroxyacyl-CoA = a (3E)-enoyl-CoA + H2O [RHEA:20724]
  (3S)-3-hydroxybutanoyl-CoA = (3R)-3-hydroxybutanoyl-CoA [RHEA:21760]
  a (3E)-enoyl-CoA = a 4-saturated (2E)-enoyl-CoA [RHEA:45228]
  a (3Z)-enoyl-CoA = a 4-saturated (2E)-enoyl-CoA [RHEA:45900]
Other members. Genes: B7F2B6, Os01g0925200 (Q8RUL6), A0ACM8Q0S9
